Methylglyoxal degradation in Neurospora tetrasperma FGSC 2508

Class: Secondary metabolite metabolism. Proteins placed by automatic annotation (unreviewed entries).

Sub-pathway: (R)-lactate from methylglyoxal
Step 1 of 2: lactoylglutathione lyase (EC 4.4.1.5). Genes: NEUTE1DRAFT_124459 (F8MWL1)
  (R)-S-lactoylglutathione = methylglyoxal + glutathione [RHEA:19069]
Step 2 of 2: hydroxyacylglutathione hydrolase (EC 3.1.2.6). Genes: NEUTE1DRAFT_36903 (F8MBX0)
  an S-(2-hydroxyacyl)glutathione + H2O = a 2-hydroxy carboxylate + glutathione + H(+) [RHEA:21864]
